MapMan bin: Solute transport > carrier-mediated transport > TOC superfamily > sugar efflux transporter (SWEET)
Species: Daucus carota
Database: MapMan bin assignment (PLAZA 5.0)
Identifier: 24.2.6.1
Parent bin: Solute transport > carrier-mediated transport > TOC superfamily

Genes assigned to this bin (32):
- DCAR_026241
- DCAR_021649
- DCAR_030512
- DCAR_012424
- DCAR_013827
- DCAR_026278
- DCAR_026238
- DCAR_016366
- DCAR_021648
- DCAR_026239
- DCAR_012423
- DCAR_026237
- DCAR_007510
- DCAR_009783
- DCAR_001113
- DCAR_011428
- DCAR_010226
- DCAR_003955
- DCAR_006508
- DCAR_023391
- DCAR_024643
- DCAR_016365
- DCAR_019617
- DCAR_002148
- DCAR_016490
- DCAR_001112
- DCAR_026279
- DCAR_010622
- DCAR_010236
- DCAR_007917
- DCAR_029871
- DCAR_014408
